# Fatty acid biosynthesis - Labrenzia sp. THAF35
KEGG pathway labt00061
Organism: Labrenzia sp. THAF35 (Prokaryotes > Bacteria > Alphaproteobacteria > Labrenzia)
Projected from a reference pathway through KEGG orthologs, so not all of it need apply to this organism.
Class: Metabolism > Lipid metabolism

## Fatty acid biosynthesis, elongation (module M00083, complete in this genome)
Step 1: Acetyl-[acyl-carrier protein] + Malonyl-[acyl-carrier protein] => Acetoacetyl-[acp]. Acetyl-[acyl-carrier protein] + Malonyl-[acyl-carrier protein] <=> Acetoacetyl-[acp] + CO2 + Acyl-carrier protein (R04355, EC 2.3.1.179, 2.3.1.41). Catalysed by 3-oxoacyl-[acyl-carrier-protein] synthase I: fabB (FIU93_05850); 3-oxoacyl-[acyl-carrier-protein] synthase II: fabF1 (FIU93_23875), fabF2 (FIU93_26505).
Step 2: Acetoacetyl-[acp] <=> (3R)-3-Hydroxybutanoyl-[acyl-carrier protein]. (3R)-3-Hydroxybutanoyl-[acyl-carrier protein] + NADP+ <=> Acetoacetyl-[acp] + NADPH + H+ (R04533, EC 1.1.1.100). Catalysed by 3-oxoacyl-[acyl-carrier protein] reductase: fabG2 (FIU93_08605), fabG7 (FIU93_15605), fabG10 (FIU93_23885), tsaC3 (FIU93_25295), bdcA (FIU93_25650), fabG12 (FIU93_30150).
Step 3: (3R)-3-Hydroxybutanoyl-[acyl-carrier protein] <=> But-2-enoyl-[acyl-carrier protein]. (3R)-3-Hydroxybutanoyl-[acyl-carrier protein] <=> But-2-enoyl-[acyl-carrier protein] + H2O (R04428, EC 4.2.1.59). Catalysed by 3-hydroxyacyl-[acyl-carrier protein] dehydratase / trans-2-decenoyl-[acyl-carrier protein] isomerase: fabA (FIU93_05845); 3-hydroxyacyl-[acyl-carrier-protein] dehydratase: fabZ (FIU93_19540).
Step 4: But-2-enoyl-[acyl-carrier protein] <=> Butyryl-[acp]. Butyryl-[acp] + NAD+ <=> But-2-enoyl-[acyl-carrier protein] + NADH + H+ (R04429, EC 1.3.1.9). Catalysed by enoyl-[acyl-carrier protein] reductase I: fabI1 (FIU93_01665), fabI2 (FIU93_05855), fabI3 (FIU93_26565), fabI4 (FIU93_28725). Alternatively: Butyryl-[acp] + NADP+ <=> But-2-enoyl-[acyl-carrier protein] + NADPH + H+ (R04430, EC 1.3.1.10). Catalysed by enoyl-[acyl-carrier protein] reductase I: fabI1, fabI2, fabI3, fabI4.
Step 5: Butyryl-[acp] + Malonyl-[acyl-carrier protein] => 3-Oxohexanoyl-[acp]. Butyryl-[acp] + Malonyl-[acyl-carrier protein] <=> 3-Oxohexanoyl-[acp] + CO2 + Acyl-carrier protein (R04952, EC 2.3.1.179, 2.3.1.41). Catalysed by 3-oxoacyl-[acyl-carrier-protein] synthase I: fabB; 3-oxoacyl-[acyl-carrier-protein] synthase II: fabF1, fabF2.
Step 6: 3-Oxohexanoyl-[acp] <=> (3R)-3-Hydroxyhexanoyl-[acyl-carrier protein]. (3R)-3-Hydroxyhexanoyl-[acyl-carrier protein] + NADP+ <=> 3-Oxohexanoyl-[acp] + NADPH + H+ (R04953, EC 1.1.1.100). Catalysed by 3-oxoacyl-[acyl-carrier protein] reductase: fabG2, fabG7, fabG10, tsaC3, bdcA, fabG12.
Step 7: (3R)-3-Hydroxyhexanoyl-[acyl-carrier protein] <=> trans-Hex-2-enoyl-[acp]. (3R)-3-Hydroxyhexanoyl-[acyl-carrier protein] <=> trans-Hex-2-enoyl-[acp] + H2O (R04954, EC 4.2.1.59). Catalysed by 3-hydroxyacyl-[acyl-carrier protein] dehydratase / trans-2-decenoyl-[acyl-carrier protein] isomerase: fabA; 3-hydroxyacyl-[acyl-carrier-protein] dehydratase: fabZ.
Step 8: trans-Hex-2-enoyl-[acp] <=> Hexanoyl-[acp]. Hexanoyl-[acp] + NAD+ <=> trans-Hex-2-enoyl-[acp] + NADH + H+ (R04955, EC 1.3.1.9). Catalysed by enoyl-[acyl-carrier protein] reductase I: fabI1, fabI2, fabI3, fabI4. Alternatively: Hexanoyl-[acp] + NADP+ <=> trans-Hex-2-enoyl-[acp] + NADPH + H+ (R04956, EC 1.3.1.10). Catalysed by enoyl-[acyl-carrier protein] reductase I: fabI1, fabI2, fabI3, fabI4.
Step 9: Hexanoyl-[acp] + Malonyl-[acyl-carrier protein] => 3-Oxooctanoyl-[acp]. Hexanoyl-[acp] + Malonyl-[acyl-carrier protein] <=> 3-Oxooctanoyl-[acp] + CO2 + Acyl-carrier protein (R04957, EC 2.3.1.179, 2.3.1.41). Catalysed by 3-oxoacyl-[acyl-carrier-protein] synthase I: fabB; 3-oxoacyl-[acyl-carrier-protein] synthase II: fabF1, fabF2.
Step 10: 3-Oxooctanoyl-[acp] <=> (3R)-3-Hydroxyoctanoyl-[acyl-carrier protein]. (3R)-3-Hydroxyoctanoyl-[acyl-carrier protein] + NADP+ <=> 3-Oxooctanoyl-[acp] + NADPH + H+ (R04536, EC 1.1.1.100). Catalysed by 3-oxoacyl-[acyl-carrier protein] reductase: fabG2, fabG7, fabG10, tsaC3, bdcA, fabG12.
Step 11: (3R)-3-Hydroxyoctanoyl-[acyl-carrier protein] <=> trans-Oct-2-enoyl-[acp]. (3R)-3-Hydroxyoctanoyl-[acyl-carrier protein] <=> trans-Oct-2-enoyl-[acp] + H2O (R04537, EC 4.2.1.59). Catalysed by 3-hydroxyacyl-[acyl-carrier protein] dehydratase / trans-2-decenoyl-[acyl-carrier protein] isomerase: fabA; 3-hydroxyacyl-[acyl-carrier-protein] dehydratase: fabZ.
Step 12: trans-Oct-2-enoyl-[acp] <=> Octanoyl-[acp]. Octanoyl-[acp] + NAD+ <=> trans-Oct-2-enoyl-[acp] + NADH + H+ (R04958, EC 1.3.1.9). Catalysed by enoyl-[acyl-carrier protein] reductase I: fabI1, fabI2, fabI3, fabI4. Alternatively: Octanoyl-[acp] + NADP+ <=> trans-Oct-2-enoyl-[acp] + NADPH + H+ (R04959, EC 1.3.1.10). Catalysed by enoyl-[acyl-carrier protein] reductase I: fabI1, fabI2, fabI3, fabI4.
Step 13: Octanoyl-[acp] + Malonyl-[acyl-carrier protein] => 3-Oxodecanoyl-[acp]. Octanoyl-[acp] + Malonyl-[acyl-carrier protein] <=> 3-Oxodecanoyl-[acp] + CO2 + Acyl-carrier protein (R04960, EC 2.3.1.179, 2.3.1.41). Catalysed by 3-oxoacyl-[acyl-carrier-protein] synthase I: fabB; 3-oxoacyl-[acyl-carrier-protein] synthase II: fabF1, fabF2.
Step 14: 3-Oxodecanoyl-[acp] <=> (3R)-3-Hydroxydecanoyl-[acyl-carrier protein]. (3R)-3-Hydroxydecanoyl-[acyl-carrier protein] + NADP+ <=> 3-Oxodecanoyl-[acp] + NADPH (R04534, EC 1.1.1.100). Catalysed by 3-oxoacyl-[acyl-carrier protein] reductase: fabG2, fabG7, fabG10, tsaC3, bdcA, fabG12.
Step 15: (3R)-3-Hydroxydecanoyl-[acyl-carrier protein] <=> trans-Dec-2-enoyl-[acp]. (3R)-3-Hydroxydecanoyl-[acyl-carrier protein] <=> trans-Dec-2-enoyl-[acp] + H2O (R04535, EC 4.2.1.59). Catalysed by 3-hydroxyacyl-[acyl-carrier protein] dehydratase / trans-2-decenoyl-[acyl-carrier protein] isomerase: fabA; 3-hydroxyacyl-[acyl-carrier-protein] dehydratase: fabZ.
Step 16: trans-Dec-2-enoyl-[acp] <=> Decanoyl-[acp]. Decanoyl-[acp] + NAD+ <=> trans-Dec-2-enoyl-[acp] + NADH + H+ (R04961, EC 1.3.1.9). Catalysed by enoyl-[acyl-carrier protein] reductase I: fabI1, fabI2, fabI3, fabI4. Alternatively: Decanoyl-[acp] + NADP+ <=> trans-Dec-2-enoyl-[acp] + NADPH + H+ (R04962, EC 1.3.1.10). Catalysed by enoyl-[acyl-carrier protein] reductase I: fabI1, fabI2, fabI3, fabI4.
Step 17: Decanoyl-[acp] + Malonyl-[acyl-carrier protein] => 3-Oxododecanoyl-[acp]. Decanoyl-[acp] + Malonyl-[acyl-carrier protein] <=> 3-Oxododecanoyl-[acp] + CO2 + Acyl-carrier protein (R04963, EC 2.3.1.179, 2.3.1.41). Catalysed by 3-oxoacyl-[acyl-carrier-protein] synthase I: fabB; 3-oxoacyl-[acyl-carrier-protein] synthase II: fabF1, fabF2.
Step 18: 3-Oxododecanoyl-[acp] <=> (3R)-3-Hydroxydodecanoyl-[acyl-carrier protein]. (3R)-3-Hydroxydodecanoyl-[acyl-carrier protein] + NADP+ <=> 3-Oxododecanoyl-[acp] + NADPH + H+ (R04964, EC 1.1.1.100). Catalysed by 3-oxoacyl-[acyl-carrier protein] reductase: fabG2, fabG7, fabG10, tsaC3, bdcA, fabG12.
Step 19: (3R)-3-Hydroxydodecanoyl-[acyl-carrier protein] <=> trans-Dodec-2-enoyl-[acp]. (3R)-3-Hydroxydodecanoyl-[acyl-carrier protein] <=> trans-Dodec-2-enoyl-[acp] + H2O (R04965, EC 4.2.1.59). Catalysed by 3-hydroxyacyl-[acyl-carrier protein] dehydratase / trans-2-decenoyl-[acyl-carrier protein] isomerase: fabA; 3-hydroxyacyl-[acyl-carrier-protein] dehydratase: fabZ.
Step 20: trans-Dodec-2-enoyl-[acp] <=> Dodecanoyl-[acyl-carrier protein]. Dodecanoyl-[acyl-carrier protein] + NAD+ <=> trans-Dodec-2-enoyl-[acp] + NADH + H+ (R04724, EC 1.3.1.9). Catalysed by enoyl-[acyl-carrier protein] reductase I: fabI1, fabI2, fabI3, fabI4. Alternatively: Dodecanoyl-[acyl-carrier protein] + NADP+ <=> trans-Dodec-2-enoyl-[acp] + NADPH + H+ (R04725, EC 1.3.1.10). Catalysed by enoyl-[acyl-carrier protein] reductase I: fabI1, fabI2, fabI3, fabI4.
Step 21: Dodecanoyl-[acyl-carrier protein] + Malonyl-[acyl-carrier protein] => 3-Oxotetradecanoyl-[acp]. Dodecanoyl-[acyl-carrier protein] + Malonyl-[acyl-carrier protein] <=> 3-Oxotetradecanoyl-[acp] + CO2 + Acyl-carrier protein (R04726, EC 2.3.1.179, 2.3.1.41). Catalysed by 3-oxoacyl-[acyl-carrier-protein] synthase I: fabB; 3-oxoacyl-[acyl-carrier-protein] synthase II: fabF1, fabF2.
Step 22: 3-Oxotetradecanoyl-[acp] <=> (3R)-3-Hydroxytetradecanoyl-[acyl-carrier protein]. (3R)-3-Hydroxytetradecanoyl-[acyl-carrier protein] + NADP+ <=> 3-Oxotetradecanoyl-[acp] + NADPH + H+ (R04566, EC 1.1.1.100). Catalysed by 3-oxoacyl-[acyl-carrier protein] reductase: fabG2, fabG7, fabG10, tsaC3, bdcA, fabG12.
Step 23: (3R)-3-Hydroxytetradecanoyl-[acyl-carrier protein] <=> trans-Tetradec-2-enoyl-[acp]. (3R)-3-Hydroxytetradecanoyl-[acyl-carrier protein] <=> trans-Tetradec-2-enoyl-[acp] + H2O (R04568, EC 4.2.1.59). Catalysed by 3-hydroxyacyl-[acyl-carrier protein] dehydratase / trans-2-decenoyl-[acyl-carrier protein] isomerase: fabA; 3-hydroxyacyl-[acyl-carrier-protein] dehydratase: fabZ.
Step 24: trans-Tetradec-2-enoyl-[acp] <=> Tetradecanoyl-[acp]. Tetradecanoyl-[acp] + NAD+ <=> trans-Tetradec-2-enoyl-[acp] + NADH + H+ (R04966, EC 1.3.1.9). Catalysed by enoyl-[acyl-carrier protein] reductase I: fabI1, fabI2, fabI3, fabI4. Alternatively: Tetradecanoyl-[acp] + NADP+ <=> trans-Tetradec-2-enoyl-[acp] + NADPH + H+ (R04967, EC 1.3.1.10). Catalysed by enoyl-[acyl-carrier protein] reductase I: fabI1, fabI2, fabI3, fabI4.
Step 25: Tetradecanoyl-[acp] + Malonyl-[acyl-carrier protein] => 3-Oxohexadecanoyl-[acp]. Tetradecanoyl-[acp] + Malonyl-[acyl-carrier protein] <=> 3-Oxohexadecanoyl-[acp] + CO2 + Acyl-carrier protein (R04968, EC 2.3.1.179, 2.3.1.41). Catalysed by 3-oxoacyl-[acyl-carrier-protein] synthase I: fabB; 3-oxoacyl-[acyl-carrier-protein] synthase II: fabF1, fabF2.
Step 26: 3-Oxohexadecanoyl-[acp] <=> (3R)-3-Hydroxypalmitoyl-[acyl-carrier protein]. (3R)-3-Hydroxypalmitoyl-[acyl-carrier protein] + NADP+ <=> 3-Oxohexadecanoyl-[acp] + NADPH + H+ (R04543, EC 1.1.1.100). Catalysed by 3-oxoacyl-[acyl-carrier protein] reductase: fabG2, fabG7, fabG10, tsaC3, bdcA, fabG12.
Step 27: (3R)-3-Hydroxypalmitoyl-[acyl-carrier protein] <=> trans-Hexadec-2-enoyl-[acp]. (3R)-3-Hydroxypalmitoyl-[acyl-carrier protein] <=> trans-Hexadec-2-enoyl-[acp] + H2O (R04544, EC 4.2.1.59). Catalysed by 3-hydroxyacyl-[acyl-carrier protein] dehydratase / trans-2-decenoyl-[acyl-carrier protein] isomerase: fabA; 3-hydroxyacyl-[acyl-carrier-protein] dehydratase: fabZ.
Step 28: trans-Hexadec-2-enoyl-[acp] <=> Hexadecanoyl-[acp]. Hexadecanoyl-[acp] + NAD+ <=> trans-Hexadec-2-enoyl-[acp] + NADH + H+ (R04969, EC 1.3.1.9). Catalysed by enoyl-[acyl-carrier protein] reductase I: fabI1, fabI2, fabI3, fabI4. Alternatively: Hexadecanoyl-[acp] + NADP+ <=> trans-Hexadec-2-enoyl-[acp] + NADPH + H+ (R04970, EC 1.3.1.10). Catalysed by enoyl-[acyl-carrier protein] reductase I: fabI1, fabI2, fabI3, fabI4.

## Fatty acid biosynthesis, initiation (module M00082, complete in this genome)
Step 1: Acetyl-CoA <=> Malonyl-CoA. ATP + Acetyl-CoA + HCO3- <=> ADP + Orthophosphate + Malonyl-CoA (R00742, EC 6.4.1.2). Catalysed by acetyl-CoA carboxylase, biotin carboxylase subunit: accC (FIU93_19140); acetyl-CoA carboxylase carboxyl transferase subunit alpha: accA1 (FIU93_08220); acetyl-CoA carboxylase carboxyl transferase subunit beta: accD1 (FIU93_05775); acetyl-CoA carboxylase biotin carboxyl carrier protein: accB (FIU93_19145).
Step 2: Malonyl-CoA => Malonyl-[acyl-carrier protein]. Malonyl-CoA + Acyl-carrier protein <=> CoA + Malonyl-[acyl-carrier protein] (R01626, EC 2.3.1.39). Catalysed by [acyl-carrier-protein] S-malonyltransferase: fabD (FIU93_23890).
Step 3: From the substrate of step 1: Acetyl-CoA => Acetyl-[acyl-carrier protein]. Reaction R01624. No gene is listed for this step.
Step 4: Acetyl-[acyl-carrier protein] + Malonyl-[acyl-carrier protein] => Acetoacetyl-[acp]. Reaction R04355 (fabB, fabF1, fabF2), as in step 1 of module M00083.
- Alternative to steps 3-4: Acetyl-CoA + Malonyl-[acyl-carrier protein] => Acetoacetyl-[acp]. Acetyl-CoA + Malonyl-[acyl-carrier protein] <=> Acetoacetyl-[acp] + CoA + CO2 (R10707, EC 2.3.1.180). Catalysed by 3-oxoacyl-[acyl-carrier-protein] synthase III: fabH1 (FIU93_04280), fabH2 (FIU93_24630).

## Further reactions
- Hexadecanoic acid => Palmitoyl-CoA. ATP + Hexadecanoic acid + CoA <=> AMP + Palmitoyl-CoA + Diphosphate (R01280, EC 6.2.1.3). Catalysed by long-chain-fatty-acid---CoA ligase: FIU93_10015, fadD (FIU93_15515), FIU93_16110.
- Acyl-[acyl-carrier protein] + Malonyl-[acyl-carrier protein] => 3-Oxoacyl-[acyl-carrier protein]. Acyl-[acyl-carrier protein] + Malonyl-[acyl-carrier protein] <=> 3-Oxoacyl-[acyl-carrier protein] + CO2 + Acyl-carrier protein (R02768, EC 2.3.1.179, 2.3.1.41). Catalysed by 3-oxoacyl-[acyl-carrier-protein] synthase I: fabB; 3-oxoacyl-[acyl-carrier-protein] synthase II: fabF1, fabF2.
- 3-Oxoacyl-[acyl-carrier protein] <=> (3R)-3-Hydroxyacyl-[acyl-carrier protein]. (3R)-3-Hydroxyacyl-[acyl-carrier protein] + NADP+ <=> 3-Oxoacyl-[acyl-carrier protein] + NADPH + H+ (R02767, EC 1.1.1.100). Catalysed by 3-oxoacyl-[acyl-carrier protein] reductase: fabG2, fabG7, fabG10, tsaC3, bdcA, fabG12.
- (3R)-3-Hydroxyacyl-[acyl-carrier protein] <=> trans-2,3-Dehydroacyl-[acyl-carrier protein]. (3R)-3-Hydroxyacyl-[acyl-carrier protein] <=> trans-2,3-Dehydroacyl-[acyl-carrier protein] + H2O (R10208, EC 4.2.1.59). Catalysed by 3-hydroxyacyl-[acyl-carrier protein] dehydratase / trans-2-decenoyl-[acyl-carrier protein] isomerase: fabA; 3-hydroxyacyl-[acyl-carrier-protein] dehydratase: fabZ.
- trans-2,3-Dehydroacyl-[acyl-carrier protein] <=> Acyl-[acyl-carrier protein]. Acyl-[acyl-carrier protein] + NAD+ <=> trans-2,3-Dehydroacyl-[acyl-carrier protein] + NADH + H+ (R01403, EC 1.3.1.9). Catalysed by enoyl-[acyl-carrier protein] reductase I: fabI1, fabI2, fabI3, fabI4.
- trans-2,3-Dehydroacyl-[acyl-carrier protein] <=> Acyl-[acyl-carrier protein]. Acyl-[acyl-carrier protein] + NADP+ <=> trans-2,3-Dehydroacyl-[acyl-carrier protein] + NADPH + H+ (R01404, EC 1.3.1.10). Catalysed by enoyl-[acyl-carrier protein] reductase I: fabI1, fabI2, fabI3, fabI4.
- Hexadecanoyl-[acp] + Malonyl-[acyl-carrier protein] => 3-Oxostearoyl-[acp]. Hexadecanoyl-[acp] + Malonyl-[acyl-carrier protein] <=> 3-Oxostearoyl-[acp] + Acyl-carrier protein + CO2 (R07762, EC 2.3.1.179, 2.3.1.41). Catalysed by 3-oxoacyl-[acyl-carrier-protein] synthase I: fabB; 3-oxoacyl-[acyl-carrier-protein] synthase II: fabF1, fabF2.
- 3-Oxostearoyl-[acp] <=> (3R)-3-Hydroxyoctadecanoyl-[acyl-carrier protein]. 3-Oxostearoyl-[acp] + NADPH + H+ <=> (3R)-3-Hydroxyoctadecanoyl-[acyl-carrier protein] + NADP+ (R07763, EC 1.1.1.100). Catalysed by 3-oxoacyl-[acyl-carrier protein] reductase: fabG2, fabG7, fabG10, tsaC3, bdcA, fabG12.
- (3R)-3-Hydroxyoctadecanoyl-[acyl-carrier protein] <=> (2E)-Octadecenoyl-[acp]. (3R)-3-Hydroxyoctadecanoyl-[acyl-carrier protein] <=> (2E)-Octadecenoyl-[acp] + H2O (R07764, EC 2.3.1.-, 4.2.1.-). Catalysed by 3-hydroxyacyl-[acyl-carrier-protein] dehydratase: fabZ.
- (2E)-Octadecenoyl-[acp] <=> Octadecanoyl-[acyl-carrier protein]. (2E)-Octadecenoyl-[acp] + NADH + H+ <=> Octadecanoyl-[acyl-carrier protein] + NAD+ (R07765, EC 1.3.1.9). Catalysed by enoyl-[acyl-carrier protein] reductase I: fabI1, fabI2, fabI3, fabI4.
- trans-Dec-2-enoyl-[acp] <=> cis-Dec-3-enoyl-[acp] (R07639, EC 5.3.3.14). Catalysed by 3-hydroxyacyl-[acyl-carrier protein] dehydratase / trans-2-decenoyl-[acyl-carrier protein] isomerase: fabA.
- Long-chain fatty acid => Long-chain acyl-CoA. ATP + Long-chain fatty acid + CoA <=> AMP + Diphosphate + Long-chain acyl-CoA (R00390, EC 6.2.1.3). Catalysed by long-chain-fatty-acid---CoA ligase: FIU93_10015, fadD, FIU93_16110.

## Other genes on the map
- acpP (FIU93_23880): Acyl carrier protein [K02078]

## Modules complete in this genome
- beta-Oxidation, acyl-CoA synthesis (M00086)
- Fatty acid biosynthesis, initiation (M00082)
- Fatty acid biosynthesis, elongation (M00083)
